MapMan bin: Cell wall organisation > callose > regulatory beta-1,3 glucanase (pdBG)
Species: Ananas comosus
Database: MapMan bin assignment (PLAZA 5.0)
Identifier: 21.7.2
Parent bin: Cell wall organisation > callose

Genes assigned to this bin (3):
- Aco009026
- LOC109713427 (glucan endo-1,3-beta-glucosidase 4)
- LOC109722566 (glucan endo-1,3-beta-glucosidase 3)
